# Spliceosome - Malus sylvestris (European crab apple)
KEGG pathway msyl03040
Organism: Malus sylvestris (European crab apple) (Eukaryotes > Plants > Eudicots > Rose family)
Genes are placed on KEGG's reference pathway by orthology. The organism may not use every step.
Class: Genetic Information Processing > Transcription

After transcription, eukaryotic mRNA precursors contain protein-coding exons and noncoding introns. In the following splicing, introns are excised and exons are joined by a macromolecular complex, the spliceosome. The standard spliceosome is made up of five small nuclear ribonucleoproteins (snRNPs), U1, U2, U4, U5, and U6 snRNPs, and several spliceosome-associated proteins (SAPs). Spliceosomes are not a simple stable complex, but a dynamic family of particles that assemble on the mRNA precursor and help fold it into a conformation that allows transesterification to proceed. Various spliceosome forms (e.g. A-, B- and C-complexes) have been identified.

[Genes]
- 126588076: U1 spliceosomal RNA [K14276]
- 126624845: U1 spliceosomal RNA [K14276]
- 126594636: U1 spliceosomal RNA [K14276]
- 126620521: U1 spliceosomal RNA [K14276]
- 126606067: U1 spliceosomal RNA [K14276]
- 126594633: U1 spliceosomal RNA [K14276]
- 126591645: U2 spliceosomal RNA [K14277]
- 126584008: U2 spliceosomal RNA [K14277]
- 126598234: U2 spliceosomal RNA [K14277]
- 126598238: U2 spliceosomal RNA [K14277]
- 126633614: U2 spliceosomal RNA [K14277]
- 126617510: U2 spliceosomal RNA [K14277]
- 126612681: U2 spliceosomal RNA [K14277]
- 126588078: U4 spliceosomal RNA [K14278]
- 126634026: U4 spliceosomal RNA [K14278]
- 126630846: U4 spliceosomal RNA [K14278]
- 126612688: U4 spliceosomal RNA [K14278]
- 126614110: U5 spliceosomal RNA [K14279]
- 126584012: U6 spliceosomal RNA [K14280]
- 126594651: U6 spliceosomal RNA [K14280]
- 126582416: DEAD-box ATP-dependent RNA helicase 42-like [K12811; EC 5.6.2.7]
- 126626363: DEAD-box ATP-dependent RNA helicase 42 [K12811; EC 5.6.2.7]
- 126611535: DEAD-box ATP-dependent RNA helicase 15-like [K12812; EC 5.6.2.7]
- 126602439: DEAD-box ATP-dependent RNA helicase 15 [K12812; EC 5.6.2.7]
- 126631828: DEAD-box ATP-dependent RNA helicase 15-like isoform X1 [K12812; EC 5.6.2.7]
- 126626304: pre-mRNA-splicing factor ATP-dependent RNA helicase DEAH1-like [K12813; EC 5.6.2.6]
- 126588233: pre-mRNA-splicing factor ATP-dependent RNA helicase DEAH1-like [K12813; EC 5.6.2.6]
- 126633179: pre-mRNA-splicing factor ATP-dependent RNA helicase DEAH1-like isoform X1 [K12813; EC 5.6.2.6]
- 126584496: pre-mRNA-splicing factor ATP-dependent RNA helicase DEAH7-like [K12815; EC 5.6.2.6]
- EMB3011 (126607372): pre-mRNA-splicing factor ATP-dependent RNA helicase DEAH7 [K12815; EC 5.6.2.6]
- 126596344: uncharacterized protein LOC126596344 isoform X1 [K12816]
- 126608580: uncharacterized protein LOC126608580 isoform X1 [K12816]
- 126615627: uncharacterized protein LOC126615627 [K12817]
- 126590977: uncharacterized protein LOC126590977 [K12817]
- 126597765: probable pre-mRNA-splicing factor ATP-dependent RNA helicase DEAH4 [K12818; EC 5.6.2.6]
- 126610408: probable pre-mRNA-splicing factor ATP-dependent RNA helicase DEAH5 [K12818; EC 5.6.2.6]
- 126628464: ATP-dependent RNA helicase DEAH11, chloroplastic-like [K12818; EC 5.6.2.6]
- 126603315: ATP-dependent RNA helicase DEAH11, chloroplastic-like [K12818; EC 5.6.2.6]
- 126607417: pre-mRNA-splicing factor ATP-dependent RNA helicase DEAH10 [K12818; EC 5.6.2.6]
- 126608021: probable pre-mRNA-splicing factor ATP-dependent RNA helicase DEAH5 [K12818; EC 5.6.2.6]
- 126606424: pre-mRNA-splicing factor SLU7-like isoform X1 [K12819]
- 126623409: pre-mRNA-splicing factor SLU7-A-like [K12819]
- 126612564: probable pre-mRNA-splicing factor ATP-dependent RNA helicase DEAH2 isoform X1 [K12820; EC 5.6.2.6]
- 126581939: probable pre-mRNA-splicing factor ATP-dependent RNA helicase DEAH2 isoform X1 [K12820; EC 5.6.2.6]
- LOC126626149 (126626149): uncharacterized protein LOC126626149 [K11086]
- 126598573: uncharacterized protein LOC126598573 [K11086]
- LOC126617337 (126617337): small nuclear ribonucleoprotein SmD1a [K11087]
- LOC126591543 (126591543): small nuclear ribonucleoprotein SmD1a [K11087]
- LOC126613936 (126613936): uncharacterized protein LOC126613936 [K11096]
- LOC126605564 (126605564): uncharacterized protein LOC126605564 [K11096]
- 126631084: small nuclear ribonucleoprotein SmD3b-like [K11088]
- 126605993: small nuclear ribonucleoprotein SmD3b [K11088]
- LOC126597408 (126597408): uncharacterized protein LOC126597408 [K11097]
- LOC126632864 (126632864): probable small nuclear ribonucleoprotein F [K11098]
- LOC126594787 (126594787): probable small nuclear ribonucleoprotein F [K11098]
- LOC126608434 (126608434): probable small nuclear ribonucleoprotein F [K11098]
- 126598513: probable small nuclear ribonucleoprotein G [K11099]
- 126594429: probable small nuclear ribonucleoprotein G [K11099]
- 126587860: U1 small nuclear ribonucleoprotein 70 kDa-like isoform X1 [K11093]
- 126603781: U1 small nuclear ribonucleoprotein 70 kDa-like [K11093]
- 126614798: U1 small nuclear ribonucleoprotein A-like [K11091]
- 126590772: U1 small nuclear ribonucleoprotein A-like [K11091]
- 126615613: U1 small nuclear ribonucleoprotein C-like [K11095]
- 126589622: U1 small nuclear ribonucleoprotein C-like [K11095]
- 126603469: pre-mRNA-processing protein 40A-like isoform X1 [K12821]
- 126632212: pre-mRNA-processing protein 40A-like [K12821]
- 126622148: pre-mRNA-processing protein 40A-like isoform X1 [K12821]
- 126607311: RNA-binding motif protein 25-like isoform X1 [K12822]
- 126596014: RNA-binding motif protein 25-like isoform X1 [K12822]
- 126589866: DEAD-box ATP-dependent RNA helicase 20-like isoform X1 [K12823; EC 5.6.2.7]
- 126583510: DEAD-box ATP-dependent RNA helicase 14-like [K12823; EC 5.6.2.7]
- 126610548: DEAD-box ATP-dependent RNA helicase 14-like [K12823; EC 5.6.2.7]
- 126610848: DEAD-box ATP-dependent RNA helicase 20-like isoform X1 [K12823; EC 5.6.2.7]
- 126626704: DEAD-box ATP-dependent RNA helicase 30-like [K12823; EC 5.6.2.7]
- 126599920: DEAD-box ATP-dependent RNA helicase 30-like [K12823; EC 5.6.2.7]
- 126611409: DEAD-box ATP-dependent RNA helicase 20 isoform X1 [K12823; EC 5.6.2.7]
- 126588491: DEAD-box ATP-dependent RNA helicase 20-like [K12823; EC 5.6.2.7]
- 126616347: DEAD-box ATP-dependent RNA helicase 20-like [K12823; EC 5.6.2.7]
- 126590840: DEAD-box ATP-dependent RNA helicase 20-like isoform X1 [K12823; EC 5.6.2.7]
- 126590841: DEAD-box ATP-dependent RNA helicase 20-like isoform X1 [K12823; EC 5.6.2.7]
- 126634452: DEAD-box ATP-dependent RNA helicase 20 isoform X1 [K12823; EC 5.6.2.7]
- 126595105: DEAD-box ATP-dependent RNA helicase 46-like [K12823; EC 5.6.2.7]
- 126607596: DEAD-box ATP-dependent RNA helicase 40-like isoform X1 [K12823; EC 5.6.2.7]
- 126615936: DEAD-box ATP-dependent RNA helicase 20-like [K12823; EC 5.6.2.7]
- 126608092: pre-mRNA-processing protein 40C-like [K12824]
- 126596696: pre-mRNA-processing protein 40C-like [K12824]
- 126615314: transcription initiation factor TFIID subunit 15b-like [K13098]
- 126589537: transcription initiation factor TFIID subunit 15b-like isoform X1 [K13098]
- 126597450: U2 small nuclear ribonucleoprotein A'-like [K11092]
- 126608833: U2 small nuclear ribonucleoprotein A'-like [K11092]
- U2B'' (126589602): U2 small nuclear ribonucleoprotein B''-like [K11094]
- 126617394: U2 small nuclear ribonucleoprotein B''-like [K11094]
- LOC126596352 (126596352): probable splicing factor 3A subunit 1 [K12825]
- 126618011: uncharacterized protein LOC126618011 isoform X1 [K12826]
- 126592961: uncharacterized protein LOC126592961 [K12826]
- 126629991: splicing factor SF3a60 homolog [K12827]
- 126624332: splicing factor SF3a60 homolog [K12827]
- 126612210: uncharacterized protein LOC126612210 [K12828]
- 126612211: uncharacterized protein LOC126612211 [K12828]
- 126587240: uncharacterized protein LOC126587240 [K12829]
- 126623818: uncharacterized protein LOC126623818 [K12829]
- 126600895: pre-mRNA-splicing factor RSE1 [K12830]
- 126628115: spliceosome-associated protein 130 A-like [K12830]
- 126622865: spliceosome-associated protein 130 A [K12830]
- EMB2444 (126627674): uncharacterized protein LOC126627674 [K12831]
- 126587014: uncharacterized protein LOC126587014 [K12831]
- 126616480: uncharacterized protein At4g14342-like isoform X1 [K12832]
- 126591483: uncharacterized protein At4g14342 [K12832]
- 126631097: splicing factor 3B subunit 6-like protein [K12833]
- 126603704: splicing factor 3B subunit 6-like protein [K12833]
- 126596758: splicing factor 3B subunit 6-like protein [K12833]
- 126625049: splicing factor 3B subunit 6-like protein [K12833]
- 126590697: PHD finger-like domain-containing protein 5A [K12834]
- 126619136: PHD finger-like domain-containing protein 5A [K12834]
- 126619137: PHD finger-like domain-containing protein 5A [K12834]
- 126592408: PHD finger-like domain-containing protein 5A [K12834]
- 126592409: PHD finger-like domain-containing protein 5A [K12834]
- 126592410: PHD finger-like domain-containing protein 5A [K12834]
- 126592411: PHD finger-like domain-containing protein 5A [K12834]
- 126619989: PHD finger-like domain-containing protein 5A [K12834]
- LOC126612544 (126612544): DEAD-box ATP-dependent RNA helicase 24-like isoform X1 [K12835; EC 5.6.2.7]
- LOC126634555 (126634555): DEAD-box ATP-dependent RNA helicase 24-like [K12835; EC 5.6.2.7]
- U2AF35B (126626360): splicing factor U2af small subunit B-like [K12836]
- LOC126600156 (126600156): splicing factor U2af small subunit B-like [K12836]
- 126614027: splicing factor U2af small subunit B-like [K12836]
- LOC126615311 (126615311): splicing factor U2af small subunit B-like [K12836]
- LOC126590817 (126590817): splicing factor U2af small subunit B-like [K12836]
- LOC126593493 (126593493): splicing factor U2af small subunit B-like [K12836]
- 126587207: splicing factor U2af large subunit B-like isoform X1 [K12837]
- 126590399: splicing factor U2af large subunit A-like isoform X1 [K12837]
- 126603348: splicing factor U2af large subunit B-like isoform X1 [K12837]
- 126622362: splicing factor U2af large subunit B-like isoform X1 [K12837]
- 126596554: splicing factor U2af large subunit B isoform X1 [K12837]
- 126601511: uncharacterized protein LOC126601511 isoform X1 [K12839]
- 126632877: uncharacterized protein LOC126632877 isoform X1 [K12839]
- 126587079: DNA-damage-repair/toleration protein DRT111, chloroplastic-like [K12840]
- 126624433: DNA-damage-repair/toleration protein DRT111, chloroplastic-like [K12840]
- 126632147: protein RRC1-like isoform X1 [K12842]
- 126604000: protein RRC1-like isoform X1 [K12842]
- 126585991: sm-like protein LSM2 [K12621]
- 126623699: sm-like protein LSM2 [K12621]
- 126586758: sm-like protein LSM3B [K12622]
- 126624710: sm-like protein LSM3B [K12622]
- 126614854: probable U6 snRNA-associated Sm-like protein LSm4 [K12623]
- 126589344: probable U6 snRNA-associated Sm-like protein LSm4 [K12623]
- 126584459: sm-like protein LSM5 [K12624]
- 126624087: sm-like protein LSM5 [K12624]
- 126610480: sm-like protein LSM36B [K12625]
- 126602325: sm-like protein LSM36B [K12625]
- 126613983: sm-like protein LSM7 isoform X1 [K12626]
- 126629211: sm-like protein LSM7 [K12626]
- 126598543: sm-like protein LSM8 [K12627]
- 126627190: sm-like protein LSM8 [K12627]
- 126597581: protein RDM16-like [K12843]
- 126629732: protein RDM16-like [K12843]
- LIS (126593817): U4/U6 small nuclear ribonucleoprotein PRP4-like protein [K12662]
- 126613826: peptidyl-prolyl cis-trans isomerase CYP22-like [K09567; EC 5.2.1.8]
- 126629658: peptidyl-prolyl cis-trans isomerase CYP22 [K09567; EC 5.2.1.8]
- 126604381: U4/U6 small nuclear ribonucleoprotein Prp31 homolog [K12844]
- 126604430: uncharacterized protein LOC126604430 [K12845]
- 126593209: uncharacterized protein LOC126593209 [K12845]
- 126597798: uncharacterized protein LOC126597798 [K12846]
- 126608284: uncharacterized protein LOC126608284 [K12846]
- 126587395: uncharacterized protein LOC126587395 isoform X1 [K12847]
- 126623949: uncharacterized protein LOC126623949 isoform X1 [K12847]
- LOC126596039 (126596039): SART-1 family protein DOT2-like [K11984]
- LOC126608557 (126608557): SART-1 family protein DOT2-like isoform X1 [K11984]
- 126618932: uncharacterized protein LOC126618932 [K12848]
- 126594160: uncharacterized protein LOC126594160 [K12848]
- 126618956: pre-mRNA-splicing factor 38-like isoform X1 [K12849]
- 126594196: pre-mRNA-splicing factor 38-like [K12849]
- 126596194: pre-mRNA splicing factor SR-like 1 isoform X1 [K12850]
- 126607917: pre-mRNA splicing factor SR-like 1 isoform X1 [K12850]
- 126614041: 110 kDa U5 small nuclear ribonucleoprotein component CLO-like [K12852]
- 126601365: 110 kDa U5 small nuclear ribonucleoprotein component CLO [K12852]
- 126618454: DExH-box ATP-dependent RNA helicase DExH12-like [K12854; EC 5.6.2.6]
- 126593248: DExH-box ATP-dependent RNA helicase DExH12-like [K12854; EC 5.6.2.6]
- 126610987: protein STABILIZED1-like [K12855]
- 126634311: protein STABILIZED1-like [K12855]
- 126611581: pre-mRNA-processing-splicing factor 8A-like [K12856]
- 126582035: pre-mRNA-processing-splicing factor 8A [K12856]
- 126608189: uncharacterized protein LOC126608189 [K12857]
- 126586188: DEAD-box ATP-dependent RNA helicase 21-like [K12858; EC 5.6.2.7]
- 126623177: DEAD-box ATP-dependent RNA helicase 21-like [K12858; EC 5.6.2.7]
- 126607111: thioredoxin-like protein YLS8 isoform X1 [K12859]
- 126596587: thioredoxin-like protein YLS8 isoform X1 [K12859]
- LOC126597654 (126597654): pre-mRNA-processing factor 19-like [K10599; EC 2.3.2.27]
- LOC126606827 (126606827): pre-mRNA-processing factor 19-like [K10599; EC 2.3.2.27]
- 126618805: cell division cycle 5-like protein [K12860]
- 126592920: cell division cycle 5-like protein [K12860]
- 126625828: pre-mRNA-splicing factor SPF27 homolog [K12861]
- 126598755: pre-mRNA-splicing factor SPF27 homolog [K12861]
- 126609387: protein pleiotropic regulatory locus 1-like [K12862]
- 126621077: protein pleiotropic regulatory locus 1-like [K12862]
- 126606699: protein pleiotropic regulatory locus 1-like isoform X1 [K12862]
- 126595530: protein pleiotropic regulatory locus 1-like [K12862]
- 126616353: uncharacterized protein LOC126616353 [K12863]
- 126589581: uncharacterized protein LOC126589581 [K12863]
- LOC126589485 (126589485): uncharacterized protein LOC126589485 [K12864]
- 126591970: heat shock 70 kDa protein 1 [K03283]
- 126609968: heat shock 70 kDa protein-like [K03283]
- 126609969: heat shock 70 kDa protein-like [K03283]
- 126609971: heat shock 70 kDa protein-like [K03283]
- 126599584: heat shock 70 kDa protein 4-like isoform X1 [K03283]
- 126588606: heat shock cognate 70 kDa protein 2-like [K03283]
- 126602187: stromal 70 kDa heat shock-related protein, chloroplastic isoform X1 [K03283]
- 126630686: heat shock cognate 70 kDa protein 2-like [K03283]
- 126632047: stromal 70 kDa heat shock-related protein, chloroplastic-like [K03283]
- 126619302: heat shock cognate 70 kDa protein-like isoform X1 [K03283]
- 126619323: heat shock cognate 70 kDa protein-like [K03283]
- 126619332: heat shock cognate 70 kDa protein-like [K03283]
- 126619356: heat shock cognate 70 kDa protein-like [K03283]
- 126619366: heat shock cognate 70 kDa protein-like [K03283]
- 126619377: heat shock cognate 70 kDa protein-like [K03283]
- 126619387: heat shock cognate 70 kDa protein-like [K03283]
- 126619417: heat shock cognate 70 kDa protein-like [K03283]
- 126632587: heat shock cognate 70 kDa protein 2 [K03283]
- 126591920: heat shock 70 kDa protein [K03283]
- 126591978: heat shock cognate 70 kDa protein-like isoform X1 [K03283]
- 126591981: heat shock cognate 70 kDa protein-like [K03283]
- 126620236: heat shock 70 kDa protein 1-like [K03283]
- 126592036: uncharacterized protein LOC126592036 [K12865]
- 126601738: SNW/SKI-interacting protein-like [K06063]
- 126596105: SNW/SKI-interacting protein A-like [K06063]
- 126596115: SNW/SKI-interacting protein-like [K06063]
- 126596120: SNW/SKI-interacting protein A-like [K06063]
- 126587026: uncharacterized protein LOC126587026 [K12867]
- 126623570: uncharacterized protein LOC126623570 [K12867]
- 126622140: uncharacterized protein LOC126622140 [K12868]
- 126626679: uncharacterized protein LOC126626679 [K12869]
- 126600211: uncharacterized protein LOC126600211 [K12869]
- 126631750: uncharacterized protein LOC126631750 [K12869]
- 126631751: uncharacterized protein LOC126631751 [K12869]
- 126592782: uncharacterized protein LOC126592782 [K12870]
- 126599612: peptidyl-prolyl cis-trans isomerase CYP18-2-like [K12733; EC 5.2.1.8]
- 126592946: peptidyl-prolyl cis-trans isomerase CYP18-2 isoform X1 [K12733; EC 5.2.1.8]
- 126594122: peptidyl-prolyl cis-trans isomerase-like 3 [K12733; EC 5.2.1.8]
- 126595367: peptidyl-prolyl cis-trans isomerase CYP18-2-like isoform X1 [K12733; EC 5.2.1.8]
- 126626302: uncharacterized protein LOC126626302 isoform X1 [K12871]
- 126599539: uncharacterized protein LOC126599539 isoform X1 [K12871]
- 126606494: zinc finger CCCH domain-containing protein 40-like [K12872]
- 126618380: zinc finger CCCH domain-containing protein 40-like [K12872]
- 126629955: zinc finger CCCH domain-containing protein 40-like [K12872]
- 126598472: protein BUD31 homolog 1-like [K12873]
- 126627200: protein BUD31 homolog 1-like [K12873]
- 126592802: protein BUD31 homolog 1 isoform X1 [K12873]
- 126608321: protein BUD31 homolog 1-like [K12873]
- 126600598: LOW QUALITY PROTEIN: uncharacterized protein LOC126600598 [K12874]
- 126628485: uncharacterized protein LOC126628485 [K12874]
- 126604037: uncharacterized protein LOC126604037 [K12875]
- 126622437: uncharacterized protein LOC126622437 [K12875]
- 126582567: eukaryotic initiation factor 4A-3-like [K13025; EC 5.6.2.7]
- 126582568: eukaryotic initiation factor 4A-3-like [K13025; EC 5.6.2.7]
- 126583735: eukaryotic initiation factor 4A-III homolog A-like [K13025; EC 5.6.2.7]
- 126606274: eukaryotic initiation factor 4A-3 isoform X1 [K13025; EC 5.6.2.7]
- 126595765: eukaryotic initiation factor 4A-3 [K13025; EC 5.6.2.7]
- 126617275: RNA-binding protein Y14-like [K12876]
- 126591039: RNA-binding protein Y14-like [K12876]
- 126591826: RNA-binding protein Y14-like [K12876]
- 126630607: protein mago nashi homolog [K12877]
- 126604126: protein mago nashi homolog [K12877]
- THO1 (126600992): THO complex subunit 1 [K12878]
- THO2 (126583167): THO complex subunit 2 [K12879]
- LOC126588437 (126588437): THO complex subunit 3 [K12880]
- 126583049: THO complex subunit 4D-like [K12881]
- 126611504: THO complex subunit 4D-like isoform X1 [K12881]
- 126615269: THO complex subunit 4A-like [K12881]
- 126629284: THO complex subunit 4A-like [K12881]
- 126589240: THO complex subunit 4A-like [K12881]
- LOC126615396 (126615396): nuclear cap-binding protein subunit 1-like [K12882]
- LOC126589729 (126589729): nuclear cap-binding protein subunit 1-like [K12882]
- 126610335: nuclear cap-binding protein subunit 2-like [K12883]
- 126634372: nuclear cap-binding protein subunit 2-like [K12883]
- 126582409: uncharacterized protein LOC126582409 [K12741]
- 126610337: heterogeneous nuclear ribonucleoprotein 1-like [K12741]
- 126626090: glycine-rich RNA-binding protein 4, mitochondrial-like [K12741]
- 126583489: glycine-rich RNA-binding protein 3, mitochondrial-like isoform X1 [K12741]
- 126610809: heterogeneous nuclear ribonucleoprotein 1-like [K12741]
- 126599753: glycine-rich RNA-binding protein 4, mitochondrial-like [K12741]
- 126612552: heterogeneous nuclear ribonucleoprotein 1-like [K12741]
- 126586344: UBP1-associated protein 2C-like [K12741]
- 126614359: UBP1-associated protein 2C-like [K12741]
- 126601461: UBP1-associated protein 2A-like [K12741]
- 126616323: heterogeneous nuclear ribonucleoprotein 1-like [K12741]
- 126589391: heterogeneous nuclear ribonucleoprotein 1-like [K12741]
- 126589900: UBP1-associated protein 2C-like [K12741]
- 126631737: UBP1-associated protein 2A-like [K12741]
- 126591846: UBP1-associated protein 2A-like isoform X1 [K12741]
- 126633471: glycine-rich RNA-binding protein 4, mitochondrial-like [K12741]
- 126614845: serine/arginine-rich-splicing factor SR34-like isoform X1 [K12890]
- 126629169: serine/arginine-rich splicing factor SR34A-like isoform X1 [K12890]
- 126588911: serine/arginine-rich-splicing factor SR34-like isoform X1 [K12890]
- 126592382: serine/arginine-rich splicing factor SR30-like [K12890]
- 126594480: serine/arginine-rich splicing factor SR30-like [K12890]
- SR34A (126625052): serine/arginine-rich splicing factor SR34A [K12890]
- 126598723: serine/arginine-rich splicing factor SC35-like [K12891]
- 126601549: serine/arginine-rich splicing factor SC35-like [K12891]
- 126632832: serine/arginine-rich splicing factor SC35-like [K12891]
- 126628907: serine/arginine-rich splicing factor RS41-like isoform X1 [K12893]
- 126629216: serine/arginine-rich splicing factor RS41-like isoform X1 [K12893]
- 126629487: serine/arginine-rich splicing factor RS41-like isoform X1 [K12893]
- 126630742: serine/arginine-rich splicing factor RS31-like [K12893]
- 126623215: serine/arginine-rich splicing factor RS41-like isoform X1 [K12893]
- RS31 (126623398): serine/arginine-rich splicing factor RS31 [K12893]
- LOC126629352 (126629352): serine/arginine-rich splicing factor RS2Z32-like isoform X1 [K12896]
- LOC126632229 (126632229): serine/arginine-rich splicing factor RSZ22A-like [K12896]
- LOC126604293 (126604293): serine/arginine-rich splicing factor RSZ22A-like [K12896]
- LOC126593743 (126593743): serine/arginine-rich splicing factor RS2Z32-like isoform X1 [K12896]
- RSZ21 (126595099): serine/arginine-rich splicing factor RSZ21 isoform X1 [K12896]
- LOC126607331 (126607331): serine/arginine-rich splicing factor RSZ21-like [K12896]
- 126626944: serine/arginine-rich splicing factor SR45a-like isoform X1 [K12897]
- 126613674: serine/arginine-rich splicing factor SR45a-like isoform X1 [K12897]
- 126603229: serine/arginine-rich splicing factor SR45a-like isoform X1 [K12897]
- 126599909: serine/arginine-rich SC35-like splicing factor SCL33 isoform X1 [K12900]
- 126630003: serine/arginine-rich SC35-like splicing factor SCL30 isoform X1 [K12900]
- 126616693: serine/arginine-rich SC35-like splicing factor SCL30A [K12900]
- 126590947: serine/arginine-rich SC35-like splicing factor SCL30A isoform X1 [K12900]
- 126606904: serine/arginine-rich SC35-like splicing factor SCL28 isoform X1 [K12900]
- 126596379: serine/arginine-rich SC35-like splicing factor SCL28 isoform X1 [K12900]
